A KEGG organism pathway
Organism: Phototrophicus methaneseepsis (Prokaryotes > Bacteria > Chloroflexota > Phototrophicus)
The steps and any description are KEGG's general ones. This genome's genes are matched to them by orthology.

Reactions
Catechol => 2-Hydroxymuconate semialdehyde. Catechol + Oxygen <=> 2-Hydroxymuconate semialdehyde (R00816, EC 1.13.11.2). Catalysed by catechol 2,3-dioxygenase: G4Y79_23765.
3-Oxoadipyl-CoA => Succinyl-CoA + Acetyl-CoA. Succinyl-CoA + Acetyl-CoA <=> CoA + 3-Oxoadipyl-CoA (R00829, EC 2.3.1.16). Catalysed by acetyl-CoA acyltransferase: G4Y79_20150.
3-Hydroxypimeloyl-CoA => 3-Oxopimeloyl-CoA. 3-Hydroxypimeloyl-CoA + NAD+ <=> 3-Oxopimeloyl-CoA + NADH + H+ (R05305, EC 1.1.1.35). Catalysed by 3-hydroxyacyl-CoA dehydrogenase: G4Y79_20145.
3-Oxopimeloyl-CoA => Glutaryl-CoA. 3-Oxopimeloyl-CoA + CoA <=> Glutaryl-CoA + Acetyl-CoA (R05586, EC 2.3.1.16). Catalysed by acetyl-CoA acyltransferase: G4Y79_20150.
Glutaryl-CoA => Crotonoyl-CoA. Glutaryl-CoA + Electron-transferring flavoprotein <=> Crotonoyl-CoA + Reduced electron-transferring flavoprotein + CO2 (R02488, EC 1.3.8.6). Catalysed by glutaryl-CoA dehydrogenase: G4Y79_24285.
Acetoacetyl-CoA => Acetyl-CoA. 2 Acetyl-CoA <=> CoA + Acetoacetyl-CoA (R00238, EC 2.3.1.16, 2.3.1.9). Catalysed by acetyl-CoA C-acetyltransferase: G4Y79_16235, G4Y79_18115; acetyl-CoA acyltransferase: G4Y79_20150.
Glutaryl-CoA => Glutaconyl-1-CoA. Glutaryl-CoA + Acceptor <=> Glutaconyl-1-CoA + Reduced acceptor (R05579, EC 1.3.99.32). Catalysed by glutaryl-CoA dehydrogenase (non-decarboxylating): G4Y79_12100.
Glutaconyl-1-CoA => Crotonoyl-CoA. Glutaconyl-1-CoA <=> Crotonoyl-CoA + CO2 (R03028, EC 1.3.8.6, 7.2.4.5). Catalysed by glutaconyl-CoA/methylmalonyl-CoA decarboxylase subunit gamma: G4Y79_22910.
3-Sulfocatechol => 2-Hydroxymuconate. 3-Sulfocatechol + Oxygen + H2O <=> 2-Hydroxymuconate + Sulfite (R07795, EC 1.13.11.2). Catalysed by catechol 2,3-dioxygenase: G4Y79_23765.

Name of this pathway: Benzoate degradation - Phototrophicus methaneseepsis
KEGG pathway pmet00362
Class: Metabolism > Xenobiotics biodegradation and metabolism
